# mTOR signaling pathway - Anopheles darlingi (American malaria mosquito)
KEGG pathway adar04150
Organism: Anopheles darlingi (American malaria mosquito) (Eukaryotes > Animals > Insects > Diptera)
Derived from the reference map by orthology, which does not show that the pathway is active here.
Only part of this genome's gene assignments is listed here.
Class: Environmental Information Processing > Signal transduction

## Interactions and regulation (reference wiring, genes placed by orthology)
- Key: -> activation, -| inhibition, => induced expression, =| repressed expression, --- binding, -+- dissociation, ..> indirect effect, -/- lost interaction, ... state change.
- mio group (mio, Nup44A, Wdr24, Wdr59, Sec13) -| Iml1/Nprl2/Nprl3
- Iml1/Nprl2/Nprl3 -| RagA-B
- RagA-B --- RagC-D
- mnd --- CD98hc
- AMP -> 125958416 [PRKAA]
- 125958416 [PRKAA] -> the complex of gig + TBC1d7 (phosphorylation)
- 125958416 [PRKAA] -| Tor (phosphorylation)
- the complex of gig + TBC1d7 -| Rheb
- Rheb -> Tor
- Tor --- Lst8; raptor; Tti1
- Tor -> CLIP-190; Lpin (phosphorylation)
- Tor -| Atg1 (phosphorylation)
- the complex of Lkb1 + Stlk + Mo25 -> 125958416 [PRKAA] (phosphorylation)
- Vha55 group (Vha55, Vha44, Vha26, Vha14-1, VhaSFD, 125951391 [ATPeV1A], 125949986 [ATPeV1D]) -> Lamtor1 group (Lamtor1, Lamtor2, Lamtor3, Lamtor4)
- Lamtor1 group -> the complex of RagA-B + RagC-D
- the complex of RagA-B + RagC-D -> Tor
- 125954771 [FNIP2] -> the complex of RagA-B + RagC-D
- Skp2 -| RagA-B (ubiquitination)
- wg/Wnt6/Wnt10 -> the complex of fz4/fz2/125959721 [FZDN] + arr
- the complex of fz4/fz2/125959721 [FZDN] + arr -> dsh
- dsh -| 125949271 [GSK3B]
- 125949271 [GSK3B] -> the complex of gig + TBC1d7 (phosphorylation)
- fz4/fz2/125959721 [FZDN] --- arr
- IKKbeta -| the complex of gig + TBC1d7 (phosphorylation)
- 125953577 [INS] -> 125953549 [INSR]
- 125953549 [INSR] -> drk
- drk -> Sos
- Sos -> Ras85D
- Ras85D -> 125953268 [BRAF]
- 125953268 [BRAF] -> Dsor1 (phosphorylation)
- Dsor1 -> rl (phosphorylation)
- rl -> 125949014 [RPS6KA] (phosphorylation)
- rl -| the complex of gig + TBC1d7 (phosphorylation)
- 125949014 [RPS6KA] -| the complex of gig + TBC1d7 (phosphorylation)
- Pi3K92E/Pi3K21B -> Phosphatidylinositol-3,4,5-trisphosphate
- Pi3K92E/Pi3K21B -> Tor (phosphorylation)
- Phosphatidylinositol-3,4,5-trisphosphate -> Pdk1
- Pdk1 -> Akt (phosphorylation)
- Akt -| the complex of gig + TBC1d7 (phosphorylation)
- Tor --- rictor
- Tor -> Rho1; 125956081 [PRKCA] (phosphorylation)
- rictor --- Sin1

## Genes
- Wnt6 (125949643): wingless-type MMTV integration site family, member 6 [K00445]
- Pi3K92E (125953404): phosphatidylinositol-4,5-bisphosphate 3-kinase catalytic subunit alpha/beta/delta [K00922; EC 2.7.1.153]
- Wnt10 (125949650): wingless-type MMTV integration site family, member 10 [K01357]
- VhaSFD (125951313): V-type H+-transporting ATPase subunit H [K02144]
- 125951391: V-type H+-transporting ATPase subunit A [K02145; EC 7.1.2.2]
- Vha55 (125949327): V-type H+-transporting ATPase subunit B [K02147]
- Vha44 (125955036): V-type H+-transporting ATPase subunit C [K02148]
- 125949986: V-type H+-transporting ATPase subunit D [K02149]
- Vha26 (125951418): V-type H+-transporting ATPase subunit E [K02150]
- Vha14-1 (125949784): V-type H+-transporting ATPase subunit F [K02151]
- dsh (125949291): segment polarity protein dishevelled [K02353]
- fz4 (125950421): frizzled 4 [K02354]
- fz2 (125956145): frizzled 5/8 [K02375]
- Pi3K21B (125957639): phosphoinositide-3-kinase regulatory subunit alpha/beta/delta [K02649]
- 125956081: classical protein kinase C alpha type [K02677; EC 2.7.11.13]
- RpS6 (125950361): small subunit ribosomal protein S6e [K02991]
- arr (125955887): low density lipoprotein receptor-related protein 5/6 [K03068]
- 125949271: glycogen synthase kinase 3 beta [K03083; EC 2.7.11.26]
- Sos (125949884): son of sevenless [K03099]
- wg (125949682): wingless-type MMTV integration site family, member 1 [K03209]
- eIF4B (125954753): translation initiation factor 4B [K03258]
- Skp2 (125953678): F-box and leucine-rich repeat protein 1 (S-phase kinase-associated protein 2) [K03875]
- drk (125955960): growth factor receptor-bound protein 2 [K04364]
- 125953268: B-Raf proto-oncogene serine/threonine-protein kinase [K04365; EC 2.7.11.1]
- Dsor1 (125948467): mitogen-activated protein kinase kinase 1 [K04368; EC 2.7.12.2]
- Lamtor3 (125956521): ragulator complex protein LAMTOR3 [K04370]
- rl (125959043): mitogen-activated protein kinase 1/3 [K04371; EC 2.7.11.24]
- 125949014: ribosomal protein S6 kinase alpha-1/2/3/6 [K04373; EC 2.7.11.1]
- Akt (125950227): RAC serine/threonine-protein kinase [K04456; EC 2.7.11.1]
- Rho1 (125954656): Ras homolog gene family, member A [K04513]
- 125953577: insulin [K04526]
- 125953549: insulin receptor [K04527; EC 2.7.10.1]
- 125959721: frizzled [K04690]
- Pdk1 (125959799): 3-phosphoinositide dependent protein kinase-1 [K06276; EC 2.7.11.1]
- CD98hc (125951452): solute carrier family 3, member 2 [K06519]
- 125958416: 5'-AMP-activated protein kinase, catalytic alpha subunit [K07198; EC 2.7.11.31]
- Tor (125951601): serine/threonine-protein kinase mTOR [K07203; EC 2.7.11.1]
- raptor (125951752): regulatory associated protein of mTOR [K07204]
- gig (125956581): tuberous sclerosis 2 [K07207]
- Rheb (125948214): Ras homolog enriched in brain [K07208]
- IKKbeta (125950075): inhibitor of nuclear factor kappa-B kinase subunit beta [K07209; EC 2.7.11.10]
- Lkb1 (125951982): serine/threonine-protein kinase 11 [K07298; EC 2.7.11.1]
- Ras85D (125949428): GTPase KRas [K07827]
- Lst8 (125949045): target of rapamycin complex subunit LST8 [K08266]
- rictor (125949245): rapamycin-insensitive companion of mTOR [K08267]
- Atg1 (125954122): serine/threonine-protein kinase ULK2 [K08269; EC 2.7.11.1]
- Stlk (125948713): STE20-related kinase adapter protein alpha [K08271]
- Mo25 (125951508): calcium binding protein 39 [K08272]
- CLIP-190 (125959032): CAP-Gly domain-containing linker protein 1 [K10421]
- mnd (125957821): Y+L amino acid transporter 2 [K13780]
- Sec13 (125952474): protein transport protein SEC13 [K14004]
- Nup44A (125957059): nucleoporin SEH1 [K14299]
- Lpin (125954900): phosphatidate phosphatase LPIN [K15728; EC 3.1.3.4]
- RagA-B (125948238): Ras-related GTP-binding protein A/B [K16185]
- RagC-D (125954907): Ras-related GTP-binding protein C/D [K16186]
- TBC1d7 (125949167): TBC1 domain family member 7 [K20396]
- Lamtor1 (125954177): ragulator complex protein LAMTOR1 [K20397]
- Lamtor2 (125954528): ragulator complex protein LAMTOR2 [K20398]
- Lamtor4 (125953918): ragulator complex protein LAMTOR4 [K20399]
- 125954771: folliculin-interacting protein 2 [K20401]
- Tti1 (125950018): TELO2-interacting protein 1 [K20403]
- Iml1 (125957299): SEA/GATOR complex protein SEA1/DEPDC5 [K20404]
- Nprl2 (125948296): nitrogen permease regulator 2 [K20405]
- Nprl3 (125956084): nitrogen permease regulator 3 [K20406]
- mio (125952635): SEA/GATOR complex protein SEA4/MIOS [K20407]
- Wdr24 (125951464): SEA/GATOR complex protein SEA2/WDR24 [K20408]
- Wdr59 (125952553): SEA/GATOR complex protein SEA3/WDR59 [K20409]
- Sin1 (125960059): target of rapamycin complex 2 subunit MAPKAP1/AVO1 [K20410]
